Methylglyoxal Metabolism in Nitrosomonas cryotolerans ATCC 49181
Subsystem of EMBL GEMs Nitrosomonas cryotolerans ATCC 49181, a genome-scale metabolic model of Nitrosomonas cryotolerans ATCC 49181. It holds 4 reactions and 3 genes.
The model file names no subsystems; reactions are grouped by the subsystem or pathway that their identifiers have in BiGG, VMH, KEGG or MetaCyc, so a group may be only a fragment of its pathway.

1. Methylglyoxal synthase (MGSA), EC 4.2.3.3
   Dihydroxyacetone phosphate => Methylglyoxal + Phosphate  (cytosol)
   Genes: none (spontaneous)

2. L-Lactaldehyde:NADP+ 1-oxidoreductase (LALDO3), EC 1.2.1.49
   H+ + Methylglyoxal + NADPH => L-Lactaldehyde + NADP+  (cytosol)

3. Lactoylglutathione lyase (LGTHL), EC 4.4.1.5
   Reduced glutathione + Methylglyoxal => (R)-S-Lactoylglutathione  (cytosol)
   Genes: WP_028460770.1

4. Hydroxyacylglutathione hydrolase (GLYOX), EC 3.1.2.6
   H2O + (R)-S-Lactoylglutathione => Reduced glutathione + H+ + D-Lactate  (cytosol)
   Genes: WP_028460504.1 or WP_028460783.1